MapMan bin: Nucleotide metabolism > purines > ribonucleotide (RN) anabolism > glycinamide RN synthetase (GARS)
Species: Musa acuminata
Database: MapMan bin assignment (PLAZA 5.0)
Identifier: 6.1.1.2
Parent bin: Nucleotide metabolism > purines > ribonucleotide (RN) anabolism

Genes assigned to this bin (2):
- Ma09_g00360
- Ma10_g11150
